A KEGG organism pathway
Organism: Phocoenobacter atlanticus (Prokaryotes > Bacteria > other Gammaproteobacteria > Phocoenobacter)
The steps and any description are KEGG's general ones. This genome's genes are matched to them by orthology.

[Reaction sequence 1]
1. L-Aspartate => 4-Phospho-L-aspartate. ATP + L-Aspartate <=> ADP + 4-Phospho-L-aspartate (R00480, EC 2.7.2.4). Catalysed by aspartate kinase: lysC (KGI96_02855); bifunctional aspartokinase / homoserine dehydrogenase 1: thrA (KGI96_08025).
2. 4-Phospho-L-aspartate => L-Aspartate 4-semialdehyde. L-Aspartate 4-semialdehyde + Orthophosphate + NADP+ <=> 4-Phospho-L-aspartate + NADPH + H+ (R02291, EC 1.2.1.11). Catalysed by aspartate-semialdehyde dehydrogenase: asd (KGI96_02490).
3. L-Aspartate 4-semialdehyde <=> L-Homoserine. L-Homoserine + NAD+ <=> L-Aspartate 4-semialdehyde + NADH + H+ (R01773, EC 1.1.1.3). Catalysed by bifunctional aspartokinase / homoserine dehydrogenase 1: thrA. Alternatively: L-Homoserine + NADP+ <=> L-Aspartate 4-semialdehyde + NADPH + H+ (R01775, EC 1.1.1.3). Catalysed by bifunctional aspartokinase / homoserine dehydrogenase 1: thrA.
4. L-Homoserine => O-Phospho-L-homoserine. ATP + L-Homoserine <=> ADP + O-Phospho-L-homoserine (R01771, EC 2.7.1.39). Catalysed by homoserine kinase: thrB (KGI96_08020).
5. O-Phospho-L-homoserine => L-Threonine. O-Phospho-L-homoserine + H2O <=> L-Threonine + Orthophosphate (R01466, EC 4.2.3.1). Catalysed by threonine synthase: thrC (KGI96_05115).

[Reaction sequence 2]
1. 3-Phospho-D-glycerate <=> 3-Phosphonooxypyruvate. 3-Phospho-D-glycerate + NAD+ <=> 3-Phosphonooxypyruvate + NADH + H+ (R01513, EC 1.1.1.95). Catalysed by D-3-phosphoglycerate dehydrogenase / 2-oxoglutarate reductase: serA (KGI96_10675).
2. 3-Phosphonooxypyruvate <=> O-Phospho-L-serine. O-Phospho-L-serine + 2-Oxoglutarate <=> 3-Phosphonooxypyruvate + L-Glutamate (R04173, EC 2.6.1.52). Catalysed by phosphoserine aminotransferase: serC (KGI96_04080).
3. O-Phospho-L-serine => L-Serine. O-Phospho-L-serine + H2O <=> L-Serine + Orthophosphate (R00582, EC 3.1.3.3). Catalysed by phosphoserine phosphatase: serB (KGI96_07960).

[Reaction sequence 3]
1. Choline => Betaine aldehyde. Choline + Acceptor <=> Betaine aldehyde + Reduced acceptor (R01025, EC 1.1.99.1). Catalysed by choline dehydrogenase: betA (KGI96_05680).
2. Betaine aldehyde => Betaine. Betaine aldehyde + NAD+ + H2O <=> Betaine + NADH + 2 H+ (R02565, EC 1.2.1.8). Catalysed by betaine-aldehyde dehydrogenase: betB (KGI96_05675). Alternatively: Betaine aldehyde + NADP+ + H2O <=> Betaine + NADPH + 2 H+ (R02566, EC 1.2.1.8). Catalysed by betaine-aldehyde dehydrogenase: betB.

[Further reactions]
- Glycine <=> L-Serine. 5,10-Methylenetetrahydrofolate + Glycine + H2O <=> Tetrahydrofolate + L-Serine (R00945, EC 2.1.2.1). Catalysed by glycine hydroxymethyltransferase: KGI96_00940.
- L-Serine => Pyruvate. L-Serine <=> Pyruvate + Ammonia (R00220, EC 4.3.1.17, 4.3.1.19). Catalysed by L-serine dehydratase: KGI96_04085; threonine dehydratase: ilvA (KGI96_09305).
- Dihydrolipoylprotein => Lipoylprotein. Dihydrolipoylprotein + NAD+ <=> Lipoylprotein + NADH + H+ (R03815, EC 1.8.1.4). Catalysed by dihydrolipoyl dehydrogenase: lpdA (KGI96_01345).
- L-Allothreonine => L-2-Amino-3-oxobutanoic acid. L-Allothreonine + NADP+ <=> L-2-Amino-3-oxobutanoic acid + NADPH + H+ (R10851, EC 1.1.1.381). Catalysed by 3-hydroxy acid dehydrogenase / malonic semialdehyde reductase: KGI96_06670.
- L-Threonine => 2-Oxobutanoate. L-Threonine <=> 2-Oxobutanoate + Ammonia (R00996, EC 4.3.1.19). Catalysed by threonine dehydratase: ilvA.
- L-Serine => Phosphatidylserine. CDP-diacylglycerol + L-Serine <=> CMP + Phosphatidylserine (R01800, EC 2.7.8.8). Catalysed by CDP-diacylglycerol---serine O-phosphatidyltransferase: pssA (KGI96_02470).
- D-Glycerate <=> Hydroxypyruvate. D-Glycerate + NAD+ <=> Hydroxypyruvate + NADH + H+ (R01388, EC 1.1.1.29). Catalysed by glycerate dehydrogenase: KGI96_11015.
- 2-Phospho-D-glycerate <=> 3-Phospho-D-glycerate (R01518, EC 5.4.2.11). Catalysed by 2,3-bisphosphoglycerate-dependent phosphoglycerate mutase: KGI96_05705.

Name of this pathway: Glycine, serine and threonine metabolism - Phocoenobacter atlanticus
KEGG pathway patl00260
Class: Metabolism > Amino acid metabolism

[Modules complete in this genome]
- Serine biosynthesis, glycerate-3P => serine (M00020)
- Threonine biosynthesis, aspartate => homoserine => threonine (M00018)
- Betaine biosynthesis, choline => betaine (M00555)
